A KEGG organism pathway
Organism: Arcobacter cloacae (Prokaryotes > Bacteria > Campylobacterota > Arcobacter)
Derived from the reference map by orthology, which does not show that the pathway is active here.

Reaction sequence 1
Step 1: D-Glucose 1-phosphate => dTDP-glucose. dTTP + D-Glucose 1-phosphate <=> Diphosphate + dTDP-glucose (R02328, EC 2.7.7.24). Catalysed by glucose-1-phosphate thymidylyltransferase: ACLO_2090, ACLO_2144.
Step 2: dTDP-glucose => dTDP-4-oxo-6-deoxy-D-glucose. dTDP-glucose <=> dTDP-4-oxo-6-deoxy-D-glucose + H2O (R06513, EC 4.2.1.46). Catalysed by dTDP-glucose 4,6-dehydratase: ACLO_2086, ACLO_2139.
Step 3: dTDP-4-oxo-6-deoxy-D-glucose <=> dTDP-4-dehydro-beta-L-rhamnose (R06514, EC 5.1.3.13). Catalysed by dTDP-4-dehydrorhamnose 3,5-epimerase: ACLO_2089, ACLO_2114, ACLO_2143.
Step 4: dTDP-4-dehydro-beta-L-rhamnose => dTDP-L-rhamnose. dTDP-L-rhamnose + NADP+ <=> dTDP-4-dehydro-beta-L-rhamnose + NADPH + H+ (R02777, EC 1.1.1.133). Catalysed by dTDP-4-dehydrorhamnose reductase: ACLO_2088, ACLO_2142.

Further reactions
  UDP-N-acetyl-alpha-D-glucosamine => UDP-2-acetamido-4-dehydro-2,6-dideoxyglucose. UDP-N-acetyl-alpha-D-glucosamine <=> UDP-2-acetamido-4-dehydro-2,6-dideoxyglucose + H2O (R10266, EC 4.2.1.135). Catalysed by UDP-N-acetylglucosamine 4,6-dehydratase: ACLO_2113.
  D-Glucose 1-phosphate <=> UDP-glucose. UTP + D-Glucose 1-phosphate <=> Diphosphate + UDP-glucose (R00289, EC 2.7.7.9). Catalysed by UTP--glucose-1-phosphate uridylyltransferase: galU (ACLO_0924).
  N-Acetyl-alpha-D-glucosamine 1-phosphate => UDP-N-acetyl-alpha-D-glucosamine. UTP + N-Acetyl-alpha-D-glucosamine 1-phosphate <=> Diphosphate + UDP-N-acetyl-alpha-D-glucosamine (R00416, EC 2.7.7.23). Catalysed by bifunctional UDP-N-acetylglucosamine pyrophosphorylase / glucosamine-1-phosphate N-acetyltransferase: glmU (ACLO_2493).

Name of this pathway: O-Antigen nucleotide sugar biosynthesis - Arcobacter cloacae
KEGG pathway aclo00541
Class: Metabolism > Glycan biosynthesis and metabolism

Modules complete in this genome
  CMP-KDO biosynthesis, ribulose-5P => CMP-KDO (M00063)
  dTDP-L-Rha biosynthesis, Glc-1P => dTDP-L-Rha (M00793)
  CMP-Leg5Ac7Ac biosynthesis, UDP-BacNAc4NAc => CMP-Leg5Ac7Ac (M01011)
